# Tssk3
Organism: Rattus norvegicus (translated from human by orthology)
Evidence: text mining, prediction, high-throughput screens or automatic expansion of pathway diagrams; not curated as such by hand
Identifier: F7FCD8

Text-mined or predicted regulation:
E2f4 regulates transcription of Tssk3 [HTRIdb, PAZAR, DoRothEA confidence D; PMID 17531812, 21247883]
Transcription factors without a cited paper, each regulates transcription of Tssk3: A0A8I5ZMQ8, Egr1, Ets1, Hnf4a, Mitf, Tfap2c [PAZAR, DoRothEA confidence D]; A0A8I6AE94 [ReMap, DoRothEA confidence D]